One subsystem of Lelliottia_amnigena_S37_bc37_testmultiplegenomes (TheMEMOLab/SalmonMicrobialGenomeAtlas_SMGA), a genome-scale metabolic model of Lelliottia amnigena: 3 reactions and 8 genes.

1. Superoxide Dismutase, EC 1.15.1.1
   2 H+ + 2 superoxide → Hydrogen peroxide + O2  (cytosol)
   Genes: (Lelliottia_amnigena_S37_bc37__testmultiplegenomes.RAST.CDS.1812 or Lelliottia_amnigena_S37_bc37__testmultiplegenomes.RAST.CDS.1813) or Lelliottia_amnigena_S37_bc37__testmultiplegenomes.RAST.CDS.3113 or Lelliottia_amnigena_S37_bc37__testmultiplegenomes.RAST.CDS.3099

2. hydrogen peroxide reductase (thioredoxin), EC 1.11.1.15, 1.11.1.16
   Hydrogen peroxide + Reduced thioredoxin → 2 H2O + Oxidized thioredoxin  (cytosol)
   Genes: Lelliottia_amnigena_S37_bc37__testmultiplegenomes.RAST.CDS.5213

3. Hydrogen-Peroxide:Hydrogen-Peroxide Oxidoreductase Ec:1.11.1.6
   2 Hydrogen peroxide → 2 H2O + O2  (cytosol)
   Genes: (Lelliottia_amnigena_S37_bc37__testmultiplegenomes.RAST.CDS.1871 or Lelliottia_amnigena_S37_bc37__testmultiplegenomes.RAST.CDS.1870) or Lelliottia_amnigena_S37_bc37__testmultiplegenomes.RAST.CDS.2935

Subsystem: ROS detoxification